Chromatin organisation > DNA methylation > RNA-directed DNA methylation (RdDM) pathway
Solanum lycopersicum, MapMan bin assignment (MapMan store resource 539)

Identifier: 12.5.1
Parent bin: Chromatin organisation > DNA methylation
Child terms with annotated genes: Chromatin organisation > DNA methylation > RNA-directed DNA methylation (RdDM) pathway > methyl-DNA-binding factor (SUVH2/9) (2); Chromatin organisation > DNA methylation > RNA-directed DNA methylation (RdDM) pathway > de novo DNA methylase (DRM) (3); Chromatin organisation > DNA methylation > RNA-directed DNA methylation (RdDM) pathway > substrate(DRM2) adaptor of regulatory SCF ubiquitin ligase (CFK1) (1); Chromatin organisation > DNA methylation > RNA-directed DNA methylation (RdDM) pathway > ribonuclease (RTL2) (1); Chromatin organisation > DNA methylation > RNA-directed DNA methylation (RdDM) pathway > siRNA-integrating factor (AGO) (5); Chromatin organisation > DNA methylation > RNA-directed DNA methylation (RdDM) pathway > DNA methylation accessory complex (DDR) (9); Chromatin organisation > DNA methylation > RNA-directed DNA methylation (RdDM) pathway > non-canonical RdDM pathway (5); Chromatin organisation > DNA methylation > RNA-directed DNA methylation (RdDM) pathway > downstream SUVH-DNAJ methylation reader complex (7); Chromatin organisation > DNA methylation > RNA-directed DNA methylation (RdDM) pathway > auxiliary factor (MORC) (7); Chromatin organisation > DNA methylation > RNA-directed DNA methylation (RdDM) pathway > regulatory protein (IDN/IDP) (8); Chromatin organisation > DNA methylation > RNA-directed DNA methylation (RdDM) pathway > RNA polymerase-V auxiliary factor (KTF1/SPT5L) (1); Chromatin organisation > DNA methylation > RNA-directed DNA methylation (RdDM) pathway > RNA polymerase-IV/V auxiliary factor (RDM4) (1); Chromatin organisation > DNA methylation > RNA-directed DNA methylation (RdDM) pathway > RNA polymerase-IV-positioning factor (SHH) (4); Chromatin organisation > DNA methylation > RNA-directed DNA methylation (RdDM) pathway > endoribonuclease (DCL3) (1); Chromatin organisation > DNA methylation > RNA-directed DNA methylation (RdDM) pathway > ssRNA polymerase (RDR2) (1); Chromatin organisation > DNA methylation > RNA-directed DNA methylation (RdDM) pathway > RDR2-polymerase accessory protein (CLSY1/2) (1)

Chromatin organisation > DNA methylation > RNA-directed DNA methylation (RdDM) pathway > methyl-DNA-binding factor (SUVH2/9) (2):
- LOC101267351 (histone-lysine N-methyltransferase family member SUVH9-like)
- LOC101268173 (histone-lysine N-methyltransferase family member SUVH9-like)

Chromatin organisation > DNA methylation > RNA-directed DNA methylation (RdDM) pathway > de novo DNA methylase (DRM) (3):
DRM5, DRM6, DRM7

Chromatin organisation > DNA methylation > RNA-directed DNA methylation (RdDM) pathway > substrate(DRM2) adaptor of regulatory SCF ubiquitin ligase (CFK1) (1):
- LOC101262810 (F-box/kelch-repeat protein At5g42350)

Chromatin organisation > DNA methylation > RNA-directed DNA methylation (RdDM) pathway > ribonuclease (RTL2) (1):
LOC101267583

Chromatin organisation > DNA methylation > RNA-directed DNA methylation (RdDM) pathway > siRNA-integrating factor (AGO) (5):
- AGO4D (Argonaute 4D)
- AGO4A (argonaute 4A)
- AGO6 (Argonaute 6)
- LOC101246438 (protein argonaute 4-like)
- AGO4B (Argonaute 4B)

Chromatin organisation > DNA methylation > RNA-directed DNA methylation (RdDM) pathway > DNA methylation accessory complex (DDR) (9):
LOC101253130, LOC101258444, LOC101266874, Solyc03g083170, Solyc06g051990, Solyc09g082420, Solyc09g082430, Solyc09g082440, Solyc10g045190

Chromatin organisation > DNA methylation > RNA-directed DNA methylation (RdDM) pathway > non-canonical RdDM pathway (5):
AGO2A AGO3 LOC101248841 Solyc02g069270 Solyc02g084520

Chromatin organisation > DNA methylation > RNA-directed DNA methylation (RdDM) pathway > downstream SUVH-DNAJ methylation reader complex (7):
- LOC138339660 (uncharacterized LOC138339660)
- Solyc07g007230
- LOC101258606 (histone-lysine N-methyltransferase, H3 lysine-9 specific SUVH1)
- Solyc09g082050
- Solyc01g105780
- Solyc04g076270
- LOC101266383 (uncharacterized LOC101266383)

Chromatin organisation > DNA methylation > RNA-directed DNA methylation (RdDM) pathway > auxiliary factor (MORC) (7):
LOC101245442 LOC101246200 LOC101246668 LOC101246893 LOC101252891 Solyc01g009920 Solyc10g081760

Chromatin organisation > DNA methylation > RNA-directed DNA methylation (RdDM) pathway > regulatory protein (IDN/IDP) (8):
LOC101244470, LOC101265733, Solyc01g015060, Solyc01g060210, Solyc06g005550, Solyc06g051810, Solyc06g076200, Solyc06g076210

Chromatin organisation > DNA methylation > RNA-directed DNA methylation (RdDM) pathway > RNA polymerase-V auxiliary factor (KTF1/SPT5L) (1):
Solyc11g008150

Chromatin organisation > DNA methylation > RNA-directed DNA methylation (RdDM) pathway > RNA polymerase-IV/V auxiliary factor (RDM4) (1):
LOC101247931

Chromatin organisation > DNA methylation > RNA-directed DNA methylation (RdDM) pathway > RNA polymerase-IV-positioning factor (SHH) (4):
- LOC101246504 (protein SAWADEE HOMEODOMAIN HOMOLOG 1)
- LOC101249746 (protein SAWADEE HOMEODOMAIN HOMOLOG 2-like)
- LOC101256958 (protein SAWADEE HOMEODOMAIN HOMOLOG 1)
- LOC101264256 (protein SAWADEE HOMEODOMAIN HOMOLOG 2)

Chromatin organisation > DNA methylation > RNA-directed DNA methylation (RdDM) pathway > endoribonuclease (DCL3) (1):
DCL3

Chromatin organisation > DNA methylation > RNA-directed DNA methylation (RdDM) pathway > ssRNA polymerase (RDR2) (1):
- LOC101250389 (RNA-dependent RNA polymerase 2)

Chromatin organisation > DNA methylation > RNA-directed DNA methylation (RdDM) pathway > RDR2-polymerase accessory protein (CLSY1/2) (1):
LOC101262122
